FAD biosynthesis in Aromatoleum aromaticum EbN1

Class: Cofactor biosynthesis. Proteins placed by automatic annotation (unreviewed entries).

Sub-pathway: FAD from FMN
Step 1 of 1: FAD synthase (EC 2.7.7.2); riboflavin kinase (EC 2.7.1.26). Genes: ribF (ebA4449, Q5P220)
  FMN + ATP + H(+) = FAD + diphosphate [RHEA:17237]
  riboflavin + ATP = FMN + ADP + H(+) [RHEA:14357]
